5-methoxycarbonylmethyl-2-thiouridine-tRNA biosynthesis in Mollisia scopiformis

Class: tRNA modification. Proteins placed by automatic annotation (unreviewed entries).

Member: molybdopterin-synthase adenylyltransferase (EC 2.7.7.80); molybdopterin synthase sulfurtransferase (EC 2.8.1.11). Genes: uba4 (LY89DRAFT_636901, A0A194XRA7)
  [molybdopterin-synthase sulfur-carrier protein]-C-terminal Gly-Gly + ATP + H(+) = [molybdopterin-synthase sulfur-carrier protein]-C-terminal Gly-Gly-AMP + diphosphate [RHEA:43616]
  [molybdopterin-synthase sulfur-carrier protein]-C-terminal Gly-Gly-AMP + S-sulfanyl-L-cysteinyl-[cysteine desulfurase] + AH2 = [molybdopterin-synthase sulfur-carrier protein]-C-terminal-Gly-aminoethanethioate + L-cysteinyl-[cysteine desulfurase] + A + AMP + 2 H(+) [RHEA:48612]
Member: tRNA carboxymethyluridine synthase (EC 2.3.1.311). Genes: LY89DRAFT_592216 (A0A194WY19)
  uridine(34) in tRNA + acetyl-CoA + S-adenosyl-L-methionine + H2O = 5-(carboxymethyl)uridine(34) in tRNA + 5'-deoxyadenosine + L-methionine + CoA + 2 H(+) [RHEA:61020]
Other members. Genes: LY89DRAFT_692249 (A0A132B3B5), LY89DRAFT_674186 (A0A194WVB6), LY89DRAFT_653631 (A0A194WVM2), LY89DRAFT_137598 (A0A194X2H0), LY89DRAFT_472827 (A0A194XJ67), URM1 (LY89DRAFT_695690, A0A194XK49), NCS6 (LY89DRAFT_681167, A0A194XNS1), NCS2 (LY89DRAFT_576519, A0A194XQ01)
